Organism: Williamsoniiplasma luminosum. Proteins placed by automatic annotation (unreviewed entries).

Sub-pathway: (S)-lactate from pyruvate
Step 1 of 1: L-lactate dehydrogenase (EC 1.1.1.27). Genes: ldh (ELUMI_v1c05960, A0A2K8NVU8)
  (S)-lactate + NAD(+) = pyruvate + NADH + H(+) [RHEA:23444]

Pathway: pyruvate fermentation to lactate (fermentation) in Williamsoniiplasma luminosum.
